EMBL GEMs Lactobacillus coryniformis subsp coryniformis KCTC 3167 DSM 20001: Membrane Lipid Metabolism
Organism: Lactobacillus coryniformis subsp coryniformis KCTC 3167 DSM 20001
9 reactions and 10 genes.
The model file names no subsystems; reactions are grouped by the subsystem or pathway that their identifiers have in BiGG, VMH, KEGG or MetaCyc, so a group may be only a fragment of its pathway.

- 2 Acetyl-CoA <-> Acetoacetyl-CoA + Coenzyme A in the cytosol. Acetyl-CoA C-acetyltransferase (EC 2.3.1.9), no gene assigned.
- Acetyl-CoA + ATP + Bicarbonate -> ADP + H+ + Malonyl-CoA + Phosphate in the cytosol. Acetyl-CoA carboxylase (EC 6.4.1.2), encoded by (WP_003676797.1 and WP_003679489.1 and WP_010011416.1 and WP_010011417.1) or (WP_003676797.1 and WP_010011416.1 and WP_010011417.1 and WP_010011418.1).
- Acyl carrier protein + Malonyl-CoA <-> Coenzyme A + Malonyl-[acyl-carrier protein] in the cytosol. Malonyl-CoA-ACP transacylase (EC 2.3.1.86), encoded by WP_010011470.1.
- Acetyl-ACP + H+ + Malonyl-[acyl-carrier protein] -> Acyl carrier protein + Acetoacetyl-ACP + CO2 in the cytosol. Beta-ketoacyl-ACP synthase (EC 2.3.1.86), encoded by WP_010009464.1 or WP_010011406.1 or WP_010011413.1.
- Acyl carrier protein + Acetyl-CoA <-> Acetyl-ACP + Coenzyme A in the cytosol. Acetyl-CoA ACP transacylase (EC 2.3.1.86), encoded by WP_010009464.1 or WP_010011406.1 or (WP_010009464.1 and WP_010011089.1).
- Acetyl-CoA + H+ + Malonyl-[acyl-carrier protein] -> Acetoacetyl-ACP + CO2 + Coenzyme A in the cytosol. Beta-ketoacyl-ACP synthase (2) (EC 2.3.1.180), encoded by WP_010009464.1 or WP_010011406.1.
- H+ + Malonyl-[acyl-carrier protein] -> Acetyl-ACP + CO2 in the cytosol. Malonyl-ACP decarboxylase (EC 4.1.1.87), encoded by WP_010009464.1 or WP_010011406.1.
- Flavin adenine dinucleotide oxidized + Stearoyl-CoA (n-C18:0CoA) <-> Flavin adenine dinucleotide reduced + Trans-Octadec-2-enoyl-CoA in the cytosol. Acyl-CoA dehydrogenase (octadecanoyl-CoA), no gene assigned.
- Octadecenoyl-CoA (n-C18:1CoA) <-> Trans-Octadec-2-enoyl-CoA in the cytosol. 3-cis-2-trans-enoyl-CoA isomerase (EC 5.3.3.8), no gene assigned.

Genes: WP_003676797.1, WP_003679489.1, WP_010011416.1, WP_010011417.1, WP_010011418.1, WP_010009464.1, WP_010011406.1, WP_010011089.1, WP_010011413.1, WP_010011470.1